Guanine degradation in Penicillium camemberti FM 013

Class: Purine metabolism. Proteins placed by automatic annotation (unreviewed entries).

Sub-pathway: xanthine from guanine
Step 1 of 1: guanine deaminase (EC 3.5.4.3). Genes: PCAMFM013_S033g000105 (A0A0G4PRW7)
  guanine + H2O + H(+) = xanthine + NH4(+) [RHEA:14665]
